EMBL GEMs Pseudanabaena biceps PCC 7429: Sulfur metabolism
Organism: Pseudanabaena biceps PCC 7429
3 reactions and 2 genes.
The model file names no subsystems; reactions are grouped by the subsystem or pathway that their identifiers have in BiGG, VMH, KEGG or MetaCyc, so a group may be only a fragment of its pathway.

1. Adenosine 5'-phosphosulfate reductase;, EC 1.8.4.10
   Adenosine 5'-phosphosulfate + Reduced thioredoxin → AMP + 2 H+ + Sulfite + Oxidized thioredoxin  (cytosol)
   Genes: WP_009626303.1

2. FMNH2 dependent monooxygenase
   Reduced FMN + O2 + Taurine → Aminoacetaldehyde + FMN + H+ + H2O + Sulfite  (cytosol)
   Genes: WP_009627988.1

3. Aminoacetaldehyde oxidation
   Aminoacetaldehyde + H2O + NAD+ → Glycine + 2 H+ + NADH  (cytosol)

Genes: WP_009626303.1, WP_009627988.1